Ribosome 30S subunit in Mumia ZJ1417

Genome GCF_014127285.1 (Actinomycetota); 20 of 21 orthologous groups present.

- RpsA, Ribosomal protein S1 (COG0539): H4N58_RS08200 (WP_167008567.1, 502 aa)
- RpsB, Ribosomal protein S2 (COG0052): H4N58_RS12600 (WP_167003564.1, 304 aa)
- RpsC, Ribosomal protein S3 (COG0092): H4N58_RS16550 (WP_167005682.1, 278 aa)
- RpsD, Ribosomal protein S4 or related protein (COG0522): H4N58_RS16445 (WP_167005633.1, 202 aa)
- RpsE, Ribosomal protein S5 (COG0098): H4N58_RS16495 (WP_167005660.1, 200 aa)
- RpsF, Ribosomal protein S6 (COG0360): H4N58_RS20115 (WP_167000682.1, 95 aa)
- RpsG, Ribosomal protein S7 (COG0049): H4N58_RS16620 (WP_167005713.1, 156 aa)
- RpsH, Ribosomal protein S8 (COG0096): H4N58_RS16510 (WP_167005669.1, 135 aa)
- RpsI, Ribosomal protein S9 (COG0103): H4N58_RS16370 (WP_167005600.1, 168 aa)
- RpsJ, Ribosomal protein S10 (COG0051): H4N58_RS16585 (WP_039345402.1, 102 aa)
- RpsK, Ribosomal protein S11 (COG0100): H4N58_RS16450 (WP_167005636.1, 132 aa)
- RpsL, Ribosomal protein S12 (COG0048): H4N58_RS16625 (WP_167005716.1, 124 aa)
- RpsM, Ribosomal protein S13 (COG0099): H4N58_RS16455 (WP_167005639.1, 125 aa)
- RpsN, Ribosomal protein S14 (COG0199): H4N58_RS16515 (WP_139087798.1, 61 aa)
- RpsO, Ribosomal protein S15P/S13E (COG0184): H4N58_RS12355 (WP_167004890.1, 87 aa)
- RpsP, Ribosomal protein S16 (COG0228): H4N58_RS12685 (WP_167003589.1, 147 aa)
- RpsQ, Ribosomal protein S17 (COG0186): H4N58_RS16535 (WP_167005675.1, 91 aa)
- RpsR, Ribosomal protein S18 (COG0238): H4N58_RS20105 (WP_139085704.1, 79 aa)
- RpsS, Ribosomal protein S19 (COG0185): H4N58_RS16560 (WP_167005689.1, 93 aa)
- RpsT, Ribosomal protein S20 (COG0268): H4N58_RS06755 (WP_167007885.1, 86 aa)
Not found in this genome: RpsU (COG0828)
